Organism: Mus musculus (translated from human by orthology)
Evidence: text mining, prediction, high-throughput screens or automatic expansion of pathway diagrams; not curated as such by hand

Text-mined or predicted regulation:
Transcription factors without a cited paper, each regulates transcription of [this gene product]: Ctcf [ENCODE-proximal, HOCOMOCO, PAZAR, DoRothEA confidence C]; E2f4, Ets1, Foxa1, Foxp1, Gata2, Gata3, Stat1 [PAZAR, DoRothEA confidence D]; Rad21 [ENCODE-proximal]

Target: Lsm11
Identifier: Q8BUV6
Protein name: U7 snRNA-associated Sm-like protein LSm11